# RNA processing > RNA modification > snRNA maturation > DSP snRNA processing complex > component DSP3/SIEL

Organism: Cucumis sativus
Source: MapMan bin assignment (MapMan store resource 536)

Genes assigned to this bin (1):
- csav3_1g013180

Identifier: 16.2.3.1.3
Parent bin: RNA processing > RNA modification > snRNA maturation > DSP snRNA processing complex
